Organism: Bacterioplanes sanyensis. Proteins placed by automatic annotation (unreviewed entries).

Sub-pathway: L-homocysteine from S-adenosyl-L-homocysteine
Step 1 of 1: adenosylhomocysteinase (EC 3.13.2.1). Genes: ahcY (CHH28_05580, A0A222FGS5)
  S-adenosyl-L-homocysteine + H2O = L-homocysteine + adenosine [RHEA:21708]

Pathway: L-homocysteine biosynthesis (amino-acid biosynthesis) in Bacterioplanes sanyensis.
